RBPMS: predicted functional interactions
Reactome functional interaction network. Organism: Homo sapiens.

RBPMS has a predicted functional interaction (classifier score) with GATA1 (0.89), QKI (0.92), RBFOX1 (0.94), RBPMS2 (0.89), ZIC1 (0.91).